Base excision repair - Streptomyces niveus
KEGG pathway snw03410
Organism: Streptomyces niveus (Prokaryotes > Bacteria > Actinomycetota > Streptomyces)
The steps and any description are KEGG's general ones. This genome's genes are matched to them by orthology.
Class: Genetic Information Processing > Replication and repair

Genes
* BBN63_14620: endonuclease III [K10773; EC 3.2.2.-, 4.2.99.18]
* BBN63_30225: uracil-DNA glycosylase [K03648; EC 3.2.2.27]
* BBN63_31160: uracil-DNA glycosylase [K03648; EC 3.2.2.27]
* BBN63_14055: adenine glycosylase [K03575; EC 3.2.2.31]
* BBN63_27545: 3-methyladenine DNA glycosylase [K03652; EC 3.2.2.21]
* BBN63_03595: endonuclease VIII [K10563; EC 3.2.2.23, 4.2.99.18]
* BBN63_08795: DNA-formamidopyrimidine glycosylase [K10563; EC 3.2.2.23, 4.2.99.18]
* BBN63_08080: DNA glycosylase [K05522; EC 3.2.2.-, 4.2.99.18]
* BBN63_23455: DNA glycosylase [K05522; EC 3.2.2.-, 4.2.99.18]
* BBN63_05445: DNA-3-methyladenine glycosylase [K13529; EC 3.2.2.21]
* BBN63_06080: AraC family transcriptional regulator [K13529; EC 3.2.2.21]
* BBN63_11020: 3-methyladenine DNA glycosylase [K01246; EC 3.2.2.20]
* BBN63_30455: mismatch-specific DNA-glycosylase [K03649; EC 3.2.2.28]
* BBN63_05540: exodeoxyribonuclease III [K01142; EC 3.1.11.2]
* BBN63_20490: exodeoxyribonuclease III [K01142; EC 3.1.11.2]
* BBN63_26020: endonuclease IV [K01151; EC 3.1.21.2]
* BBN63_26630: DNA polymerase I [K02335; EC 2.7.7.7]
* BBN63_02125: DNA ligase (NAD(+)) LigA [K01972; EC 6.5.1.2]
* BBN63_09265: DNA ligase (NAD(+)) LigA [K01972; EC 6.5.1.2]
